A KEGG organism pathway
Organism: Levilactobacillus suantsaii (Prokaryotes > Bacteria > Bacilli > Levilactobacillus)
Genes are placed on KEGG's reference pathway by orthology. The organism may not use every step.
Only part of this genome's gene assignments is listed here.

Reactions:
D-Fructose => D-Fructose 6-phosphate. ATP + D-Fructose <=> ADP + D-Fructose 6-phosphate (R00760, EC 2.7.1.4). Catalysed by fructokinase: H3M12_03230.
D-Glyceraldehyde 3-phosphate <=> Glycerone phosphate (R01015, EC 5.3.1.1). Catalysed by triosephosphate isomerase (TIM): H3M12_06510.
D-Mannose => D-Mannose 6-phosphate. Protein N(pi)-phospho-L-histidine + D-Mannose <=> Protein histidine + D-Mannose 6-phosphate (R02630, EC 2.7.1.191). Catalysed by mannose PTS system EIIA component: H3M12_05945; mannose PTS system EIIAB component: H3M12_05950.
D-Sorbitol <=> D-Fructose. D-Sorbitol + NAD+ <=> D-Fructose + NADH + H+ (R00875, EC 1.1.1.14). Catalysed by L-iditol 2-dehydrogenase: H3M12_03225.
alpha-D-Glucose <=> D-Fructose (R00878, EC 5.3.1.5). Catalysed by xylose isomerase: xylA (H3M12_01580).

The pathway described above: Fructose and mannose metabolism - Levilactobacillus suantsaii
KEGG pathway lsua00051
Class: Metabolism > Carbohydrate metabolism
